Fatty acid elongation in Amanita muscaria Koide BX008
Subsystem of Amanita_muscaria_koide_bx008_gca_000827485.Amanita_muscaria_Koide_BX008_v1.0 (zoey-rw/soil_microbe_GEMs), a genome-scale metabolic model of Amanita muscaria Koide BX008. It holds 31 reactions and 5 genes.
The model file names no subsystems; reactions are grouped by the subsystem or pathway that their identifiers have in BiGG, VMH, KEGG or MetaCyc, so a group may be only a fragment of its pathway.

reaction | equation | compartment | EC | gene rule | PMID
UF00207_R: 3-hydroxyacyl-CoA dehydrogenase (1.1.1.35|1.1.1.211) | 3-oxo-hexacosanoyl-CoA(4-) + H+ + NADPH(4-) -> (S)-3-hydroxyhexacosanoyl-CoA + NADP(3-) | endoplasmic reticulum | 1.1.1.35, 1.1.1.211, 2.3.1.16 | KIL56893 or KIL70794 or KIL71775 | -
UF02067_R: enoyl-CoA hydratase (4.2.1.17|4.2.1.74) | (S)-3-hydroxyhexacosanoyl-CoA -> H2O + (2E)-hexacosenoyl-CoA | endoplasmic reticulum | 4.2.1.17, 4.2.1.74, 1.1.1.35, 2.3.1.16 | KIL56893 or KIL70794 or KIL71775 | -
UF00223_R: 3-hydroxyacyl-CoA dehydrogenase (1.1.1.35|1.1.1.211) | 3-oxo-docosanoyl-CoA(4-) + H+ + NADPH(4-) -> (3S)-3-hydroxy-docosanoyl-CoA(4-) + NADP(3-) | endoplasmic reticulum | 1.1.1.35, 1.1.1.211, 2.3.1.16 | KIL56893 or KIL70794 or KIL71775 | -
UF02109_R: enoyl-CoA hydratase (4.2.1.17|4.2.1.74) | (3S)-3-hydroxy-docosanoyl-CoA(4-) -> (2E)-docosenoyl-CoA + H2O | endoplasmic reticulum | 4.2.1.17, 4.2.1.74 | KIL68880 | -
UF00224_R: 3-hydroxyacyl-CoA dehydrogenase (1.1.1.35|1.1.1.211) | 3-oxo-tetracosanoyl-CoA + H+ + NADPH(4-) -> (R)-3-hydroxy-tetracosanoyl-CoA + NADP(3-) | endoplasmic reticulum | 1.1.1.35, 1.1.1.211, 2.3.1.16 | KIL56893 or KIL70794 or KIL71775 | -
UF02110_R: enoyl-CoA hydratase (4.2.1.17|4.2.1.74) | (R)-3-hydroxy-tetracosanoyl-CoA -> H2O + (2E)-tetracosenoyl-CoA | endoplasmic reticulum | 4.2.1.17, 4.2.1.74 | KIL68880 | -
UF00226_R: 3-hydroxyacyl-CoA dehydrogenase (1.1.1.35|1.1.1.211) | 3-oxo-icosanoyl-CoA(4-) + H+ + NADPH(4-) -> (R)-3-hydroxy-icosanoyl-CoA(4-) + NADP(3-) | endoplasmic reticulum | 1.1.1.35, 1.1.1.211, 2.3.1.16 | KIL56893 or KIL70794 or KIL71775 | -
UF02073_R: enoyl-CoA hydratase (4.2.1.17|4.2.1.74) | (R)-3-hydroxy-icosanoyl-CoA(4-) -> (2E)-icosenoyl-CoA + H2O | endoplasmic reticulum | 4.2.1.17, 4.2.1.74, 1.1.1.35, 2.3.1.16 | KIL56893 or KIL70794 or KIL71775 | -
UF01584_X: palmitoyl-CoA hydrolase (3.1.2.2|3.1.2.22) | H2O + palmitoyl-CoA(4-) -> coenzyme A(4-) + H+ + palmitate | peroxisome | 3.1.2.2, 3.1.2.22 | KIL68909 | -
UF01587_M: palmitoyl-CoA hydrolase (3.1.2.2|3.1.2.22) | (3Z)-octenoyl-CoA + H2O -> (3Z)-octenoate + coenzyme A(4-) + H+ | mitochondrion | 3.1.2.2, 3.1.2.22 | KIL68909 | -
UF00957_M: 3-ketoacyl-CoA thiolase (2.3.1.16) | 3-oxo-tetradecanoyl-CoA + coenzyme A(4-) + 2 H+ -> acetyl-CoA(4-) + dodecanoyl-CoA | mitochondrion | 2.3.1.16 | KIL56893 or KIL70794 or KIL71775 | -
UF00881_M: 3-ketoacyl-CoA thiolase (2.3.1.16)_1_0_0_0_0 | 3-oxo-(4E)-undecenoyl-CoA + coenzyme A(4-) <-> (2E)-nonenoyl-CoA + acetyl-CoA(4-) + 2 H+ | mitochondrion | 2.3.1.16 | KIL56893 or KIL70794 or KIL71775 | -
UF00958_M: 3-ketoacyl-CoA thiolase (2.3.1.16) | 3-oxo-palmitoyl-CoA + coenzyme A(4-) -> acetyl-CoA(4-) + myristoyl-CoA(4-) | mitochondrion | 2.3.1.16 | KIL56893 or KIL70794 or KIL71775 | -
UF00959_M: 3-ketoacyl-CoA thiolase (2.3.1.16) | 3-oxo-stearoyl-CoA + coenzyme A(4-) -> acetyl-CoA(4-) + palmitoyl-CoA(4-) | mitochondrion | 2.3.1.16 | KIL56893 or KIL70794 or KIL71775 | -
UF00928_M: 3-ketoacyl-CoA thiolase (2.3.1.16)_1_0_0_0_0 | 3-oxo-(10E)-heptadecenoyl-CoA + coenzyme A(4-) -> acetyl-CoA(4-) + (8E)-pentadecenoyl-CoA | mitochondrion | 2.3.1.16 | KIL56893 or KIL70794 or KIL71775 | -
UF00929_M: 3-ketoacyl-CoA thiolase (2.3.1.16)_1_0_0_0_0 | 3-oxo-(8E)-pentadecenoyl-CoA + coenzyme A(4-) -> acetyl-CoA(4-) + (6E)-tridecenoyl-CoA | mitochondrion | 2.3.1.16 | KIL56893 or KIL70794 or KIL71775 | -
UF00939_M: 3-ketoacyl-CoA thiolase (2.3.1.16)_1_0_0_0_0 | 3-oxo-(6E)-tridecenoyl-CoA + coenzyme A(4-) -> acetyl-CoA(4-) + (4E)-undecenoyl-CoA | mitochondrion | 2.3.1.16 | KIL56893 or KIL70794 or KIL71775 | -
UF02081_M: enoyl-CoA hydratase (4.2.1.17|4.2.1.74) | H2O + (2E)-tetradecenoyl-CoA -> (S)-3-hydroxytetradecanoyl-CoA | mitochondrion | 4.2.1.17, 4.2.1.74, 1.1.1.35, 2.3.1.16 | KIL56893 or KIL70794 or KIL71775 | -
UF00160_M: 3-hydroxyacyl-CoA dehydrogenase (1.1.1.35|1.1.1.211) | (S)-3-hydroxytetradecanoyl-CoA + NAD(1-) -> 3-oxo-tetradecanoyl-CoA + H+ + NADH(2-) | mitochondrion | 1.1.1.35, 1.1.1.211, 2.3.1.16 | KIL56893 or KIL70794 or KIL71775 | -
UF02082_M: enoyl-CoA hydratase (4.2.1.17|4.2.1.74) | (2E)-hexadecenoyl-CoA + H2O -> (R)-3-hydroxy-palmitoyl-CoA | mitochondrion | 4.2.1.17, 4.2.1.74, 1.1.1.35, 2.3.1.16 | KIL56893 or KIL70794 or KIL71775 | -
UF00156_M: 3-hydroxyacyl-CoA dehydrogenase (1.1.1.35|1.1.1.211) | (R)-3-hydroxy-palmitoyl-CoA + NAD(1-) -> 3-oxo-palmitoyl-CoA + H+ + NADH(2-) | mitochondrion | 1.1.1.35, 1.1.1.211, 2.3.1.16 | KIL56893 or KIL70794 or KIL71775 | -
UF02083_M: enoyl-CoA hydratase (4.2.1.17|4.2.1.74) | H2O + (2E)-octadecenoyl-CoA -> (R)-3-hydroxy-stearoyl-CoA | mitochondrion | 4.2.1.17, 4.2.1.74, 1.1.1.35, 2.3.1.16 | KIL56893 or KIL70794 or KIL71775 | -
UF00225_M: 3-hydroxyacyl-CoA dehydrogenase (1.1.1.35|1.1.1.211) | (R)-3-hydroxy-stearoyl-CoA + NAD(1-) -> 3-oxo-stearoyl-CoA + H+ + NADH(2-) | mitochondrion | 1.1.1.35, 1.1.1.211, 2.3.1.16 | KIL56893 or KIL70794 or KIL71775 | -
UF02049_M: enoyl-CoA hydratase (4.2.1.17|4.2.1.74)_1_0_0_0_0 | (2E,4E)-undecadienoyl-CoA + H2O + 2 H+ -> (R)-3-hydroxy-(4E)-undecenoyl-CoA | mitochondrion | 4.2.1.17, 4.2.1.74, 1.1.1.35, 2.3.1.16 | KIL56893 or KIL70794 or KIL71775 | -
UF00214_M: 3-hydroxyacyl-CoA dehydrogenase (1.1.1.35|1.1.1.211)_1_0_0_0_0 | (R)-3-hydroxy-(4E)-undecenoyl-CoA + NAD(1-) -> 3-oxo-(4E)-undecenoyl-CoA + NADH(2-) + H+ | mitochondrion | 1.1.1.35, 1.1.1.211, 2.3.1.16 | KIL56893 or KIL70794 or KIL71775 | -
UF02050_M: enoyl-CoA hydratase (4.2.1.17|4.2.1.74)_1_0_0_0_0 | (2E,10E)-heptadecadienoyl-CoA + H2O -> (R)-3-hydroxy-(10E)-heptadecenoyl-CoA | mitochondrion | 4.2.1.17, 4.2.1.74, 1.1.1.35, 2.3.1.16 | KIL56893 or KIL70794 or KIL71775 | -
UF00196_M: 3-hydroxyacyl-CoA dehydrogenase (1.1.1.35|1.1.1.211)_1_0_0_0_0 | (R)-3-hydroxy-(10E)-heptadecenoyl-CoA + NAD(1-) -> 3-oxo-(10E)-heptadecenoyl-CoA + NADH(2-) + H+ | mitochondrion | 1.1.1.35, 1.1.1.211, 2.3.1.16 | KIL56893 or KIL70794 or KIL71775 | -
UF02051_M: enoyl-CoA hydratase (4.2.1.17|4.2.1.74)_1_0_0_0_0 | (2E,8E)-pentadecadienoyl-CoA + H2O -> (R)-3-hydroxy-(8E)-pentadecenoyl-CoA | mitochondrion | 4.2.1.17, 4.2.1.74, 1.1.1.35, 2.3.1.16 | KIL56893 or KIL70794 or KIL71775 | -
UF00197_M: 3-hydroxyacyl-CoA dehydrogenase (1.1.1.35|1.1.1.211)_1_0_0_0_0 | (R)-3-hydroxy-(8E)-pentadecenoyl-CoA + NAD(1-) -> 3-oxo-(8E)-pentadecenoyl-CoA + NADH(2-) + H+ | mitochondrion | 1.1.1.35, 1.1.1.211, 2.3.1.16 | KIL56893 or KIL70794 or KIL71775 | -
UF02061_M: enoyl-CoA hydratase (4.2.1.17|4.2.1.74)_1_0_0_0_0 | (2E,6E)-tridecadienoyl-CoA + H2O -> (R)-3-hydroxy-(6E)-tridecenoyl-CoA | mitochondrion | 4.2.1.17, 4.2.1.74, 1.1.1.35, 2.3.1.16 | KIL56893 or KIL70794 or KIL71775 | -
UF00215_M: 3-hydroxyacyl-CoA dehydrogenase (1.1.1.35|1.1.1.211)_1_0_0_0_0 | (R)-3-hydroxy-(6E)-tridecenoyl-CoA + NAD(1-) -> 3-oxo-(6E)-tridecenoyl-CoA + NADH(2-) + H+ | mitochondrion | 1.1.1.35, 1.1.1.211, 2.3.1.16 | KIL56893 or KIL70794 or KIL71775 | -

Genes: KIL56893, KIL70794, KIL71775, KIL68909, KIL68880